nonaprenyl diphosphate biosynthesis I

Organism: Daucus carota subsp. Sativus
Source: CarrotCyc enzyme list, placed on PMN pathways by enzyme name (computationally predicted pathway/genome database)

Steps:
1. geranyl diphosphate + 7 3-methylbut-3-en-1-yl diphosphate => all-trans-nonaprenyl diphosphate + 7 diphosphate (EC 2.5.1.84; TRANS-OCTAPRENYLTRANSTRANSFERASE-RXN)
   enzyme: solanesyl diphosphate synthase, encoded by DCAR_019630, DCAR_003905, DCAR_017581

Genes (3): DCAR_019630, DCAR_003905, DCAR_017581

Identifier: PWY-5805
Synonyms: solanesyl diphosphate biosynthesis; solanesyl pyrophosphate biosynthesis
Pathway class: All-trans Polyprenyl Diphosphate Biosynthesis
Part of: superpathway of plastoquinol biosynthesis
Linked pathways: all-trans-nonaprenyl diphosphate -> demethylmenaquinol-9 biosynthesis; all-trans-nonaprenyl diphosphate -> demethylmenaquinol-9 biosynthesis
Evidence in the reference record: experimental

Summary (from the reference record of this pathway):
Summary from MetaCyc: Isoprenoids are among the most diverse and widely distributed natural compounds. They include both essential products (sterols, quinones, prenylated proteins, chlorophylls) and secondary metabolites (plant terpenoids and hormones) [PMID 15024605]. In this pathway geranyl diphosphate and multiple units of isopentenyl diphosphate (IPP) undergo a series of polymerizations to form a polyisoprenoid chain of nine units, known as all-trans-nonaprenyl diphosphate or solanesyl diphosphate. The sequential addition of isoprenyl units to geranyl diphosphate is performed by polyprenyl diphosphate synthase enzymes such as the Rhodobacter capsulatus enzyme solanesyl diphosphate synthase. Isoprenoid units are added to a maximal length that is determined by the specific enzyme. Most organisms generate polyprenyl chains of predominantly one length. Once completed, the polyprenyl chain is incorporated into other molecules, such as quinones. On the other hand, the enzyme that attaches the polyprenyl chain to the quinone precursor molecule does not have a preference towards a particular length. Thus, the length of the polyprenyl chain in the mature quinone molecule is determined by the predominant polyprenyl diphosphate synthase enzyme of the organism. Quinones with nine isoprenyl units in the side chains are very common. They are the predominant form of plastoquinones, found in green plants and cyanobacteria, and are the major quinones in some large Gram-negative and Gram-positive genera, including the Pseudomonads and the Streptococci. For a review detailing the distribution of polyprenyl chain length in different bacteria, see [PMID 7022156]. Nine-isoprenyl quinones are also found in many animals, including the rat.
